Organism: Chenopodium quinoa
Source: MapMan bin assignment (MapMan store resource 546)

Genes assigned to this bin (7):
aur62018028-ra, aur62026884-ra, aur62030317-ra, aur62031748-ra, aur62032633-ra, aur62043733-ra, aur62044059-ra

MapMan bin: External stimuli response > pathogen > defense mechanisms > WRKY33-dependent plant immunity > WRKY33-activating protein (SIB)
Identifier: 26.9.3.3.2
Parent bin: External stimuli response > pathogen > defense mechanisms > WRKY33-dependent plant immunity
